IMP biosynthesis via salvage pathway in Bellilinea caldifistulae

Class: Purine metabolism. Proteins placed by automatic annotation (unreviewed entries).

Sub-pathway: IMP from hypoxanthine
Step 1 of 1: hypoxanthine phosphoribosyltransferase (EC 2.4.2.8). Genes: AC812_14400 (A0A0P6WZF8), AC812_14415 (A0A0P6X3H3)
  IMP + diphosphate = hypoxanthine + 5-phospho-alpha-D-ribose 1-diphosphate [RHEA:17973]
  GMP + diphosphate = guanine + 5-phospho-alpha-D-ribose 1-diphosphate [RHEA:25424]
Step 1 of 1: hypoxanthine phosphoribosyltransferase (EC 2.4.2.8). Genes: AC812_07770 (A0A0P6X8Q2)
  GMP + diphosphate = guanine + 5-phospho-alpha-D-ribose 1-diphosphate [RHEA:25424]
  IMP + diphosphate = hypoxanthine + 5-phospho-alpha-D-ribose 1-diphosphate [RHEA:17973]
